A KEGG organism pathway
Organism: Urechidicola croceus (Prokaryotes > Bacteria > Bacteroidota > Urechidicola)
Genes are placed on KEGG's reference pathway by orthology. The organism may not use every step.
Only part of this genome's gene assignments is listed here.

[Reactions]
Thiamin monophosphate => Thiamin diphosphate. ATP + Thiamin monophosphate <=> ADP + Thiamin diphosphate (R00617, EC 2.7.4.16). Catalysed by thiamine-monophosphate kinase: LPB138_11950.
D-Glyceraldehyde 3-phosphate + Pyruvate => 1-Deoxy-D-xylulose 5-phosphate. Pyruvate + D-Glyceraldehyde 3-phosphate <=> 1-Deoxy-D-xylulose 5-phosphate + CO2 (R05636, EC 2.2.1.7). Catalysed by 1-deoxy-D-xylulose-5-phosphate synthase: LPB138_10100.
[Enzyme]-cysteine + L-Cysteine => [Enzyme]-S-sulfanylcysteine. [Enzyme]-cysteine + L-Cysteine <=> [Enzyme]-S-sulfanylcysteine + L-Alanine (R07460, EC 2.8.1.7). Catalysed by cysteine desulfurase: LPB138_02285.

The pathway described above: Thiamine metabolism - Urechidicola croceus
KEGG pathway lul00730
Class: Metabolism > Metabolism of cofactors and vitamins
